S-adenosyl-L-methionine biosynthesis in Allosediminivita pacifica

Class: Amino-acid biosynthesis. Proteins placed by automatic annotation (unreviewed entries).

Sub-pathway: S-adenosyl-L-methionine from L-methionine
Step 1 of 1: methionine adenosyltransferase (EC 2.5.1.6). Genes: metK (C8N44_102194, A0A2T6B7Y5)
  L-methionine + ATP + H2O = S-adenosyl-L-methionine + phosphate + diphosphate [RHEA:21080]
